FoF1-type ATP synthase in Candidatus Methanoperedenaceae archaeon GB37

Genome GCA_905171695.1 (Euryarchaeota); 1 of 12 orthologous groups present.

- AtpE, FoF1-type ATP synthase, membrane subunit c/Archaeal/vacuolar-type H+-ATPase, subunit K (COG0636; EC 7.1.2.2): AIOGIFDO_00217 (CAD7768333.1, 75 aa)
  ATP + H2O + 4 H(+)(in) = ADP + phosphate + 5 H(+)(out)
Not found in this genome: AtpA (COG0056), AtpD (COG0055), AtpG (COG0224), AtpH (COG0712), AtpC (COG0355), AtpB (COG0356), AtpF (COG0711), AtpI (COG3312), AtpZ (COG5336), Atp1 (COG5756), AtpR (COG5757)
